A KEGG organism pathway
Organism: Curtobacterium flaccumfaciens pv. flaccumfaciens P990 (Prokaryotes > Bacteria > Actinomycetota > Curtobacterium)
The steps and any description are KEGG's general ones. This genome's genes are matched to them by orthology.

## Reactions
* 1-Hydroxymethylnaphthalene => 1-Naphthaldehyde. 1-Hydroxymethylnaphthalene + NAD+ <=> 1-Naphthaldehyde + NADH + H+ (R06917, EC 1.1.1.1). Catalysed by alcohol dehydrogenase, propanol-preferring: GBG65_08445, GBG65_15480.
* (2-Naphthyl)methanol => 2-Naphthaldehyde. (2-Naphthyl)methanol + NAD+ <=> 2-Naphthaldehyde + NADH + H+ (R06927, EC 1.1.1.1). Catalysed by alcohol dehydrogenase, propanol-preferring: GBG65_08445, GBG65_15480.

The pathway described above: Naphthalene degradation - Curtobacterium flaccumfaciens pv. flaccumfaciens P990
KEGG pathway cqf00626
Class: Metabolism > Xenobiotics biodegradation and metabolism
